EMBL GEMs Chlorobium ferrooxidans DSM 13031: Valine, leucine, and isoleucine metabolism
Organism: Chlorobium ferrooxidans DSM 13031
14 reactions and 11 genes.
The model file names no subsystems; reactions are grouped by the subsystem or pathway that their identifiers have in BiGG, VMH, KEGG or MetaCyc, so a group may be only a fragment of its pathway.

reaction | equation | compartment | EC | gene rule | PMID
ACHBS: 2-aceto-2-hydroxybutanoate synthase | 2-Oxobutanoate + H+ + Pyruvate -> (S)-2-Aceto-2-hydroxybutanoate + CO2 | cytosol | 2.2.1.6 | (WP_006366752.1 and WP_006366849.1) or (WP_006366849.1 and WP_006366850.1) | -
KARA2: Ketol-acid reductoisomerase (2-Acetolactate) | (S)-2-Aceto-2-hydroxybutanoate + H+ + NADPH <-> (R)-2,3-Dihydroxy-3-methylpentanoate + NADP+ | cytosol | 1.1.1.86 | WP_006366851.1 | -
DHAD2: Dihydroxy-acid dehydratase (2,3-dihydroxy-3-methylpentanoate) | (R)-2,3-Dihydroxy-3-methylpentanoate -> (S)-3-Methyl-2-oxopentanoate + H2O | cytosol | 4.2.1.9 | WP_006366589.1 or WP_006366848.1 | -
ILETA: Isoleucine transaminase | 2-Oxoglutarate + L-Isoleucine <-> (S)-3-Methyl-2-oxopentanoate + L-Glutamate | cytosol | 2.6.1.42 | WP_006365463.1 | -
LEUTAi: Leucine transaminase (irreversible) | 4-Methyl-2-oxopentanoate + L-Glutamate -> 2-Oxoglutarate + L-Leucine | cytosol | 2.6.1.67 | WP_006365463.1 | -
VALTA: Valine transaminase | 2-Oxoglutarate + L-Valine <-> 3-Methyl-2-oxobutanoate + L-Glutamate | cytosol | 2.6.1.6 | WP_006365463.1 | -
IPPS: 2-isopropylmalate synthase | 3-Methyl-2-oxobutanoate + Acetyl-CoA + H2O -> 3-Carboxy-3-hydroxy-4-methylpentanoate + CoA + H+ | cytosol | 2.3.3.13 | WP_006366853.1 or WP_006366856.1 or WP_006367157.1 | -
IPPMIb: 2-isopropylmalate hydratase | 2-Isopropylmaleate + H2O <-> 3-Carboxy-3-hydroxy-4-methylpentanoate | cytosol | 4.2.1.33 | - | -
ACLS: Acetolactate synthase | H+ + 2 Pyruvate -> (S)-2-Acetolactate + CO2 | cytosol | 2.2.1.6 | (WP_006366752.1 and WP_006366849.1) or (WP_006366849.1 and WP_006366850.1) | -
KARA1: Ketol-acid reductoisomerase (2,3-dihydroxy-3-methylbutanoate) | (R)-2,3-Dihydroxy-3-methylbutanoate + NADP+ <-> (S)-2-Acetolactate + H+ + NADPH | cytosol | 1.1.1.86 | WP_006366851.1 | -
DHAD1: Dihydroxy-acid dehydratase (2,3-dihydroxy-3-methylbutanoate) | (R)-2,3-Dihydroxy-3-methylbutanoate -> 3-Methyl-2-oxobutanoate + H2O | cytosol | 4.2.1.9 | WP_006366589.1 or WP_006366848.1 | -
IPMD: 3-isopropylmalate dehydrogenase | 3-Carboxy-2-hydroxy-4-methylpentanoate + NAD+ -> 3-Carboxy-4-methyl-2-oxopentanoate + H+ + NADH | cytosol | 1.1.1.85 | WP_006366852.1 | -
OMCDC: 2-Oxo-4-methyl-3-carboxypentanoate decarboxylation | 3-Carboxy-4-methyl-2-oxopentanoate + H+ -> 4-Methyl-2-oxopentanoate + CO2 | cytosol | 1.1.1.85 | WP_006366852.1 (can also be spontaneous) | -
IPPMIa: 3-isopropylmalate dehydratase | 3-Carboxy-2-hydroxy-4-methylpentanoate <-> 2-Isopropylmaleate + H2O | cytosol | 4.2.1.33 | - | -

Genes: WP_006366752.1, WP_006366849.1, WP_006366850.1, WP_006366589.1, WP_006366848.1, WP_006365463.1, WP_006366852.1, WP_006366853.1, WP_006366856.1, WP_006367157.1, WP_006366851.1